A KEGG organism pathway
Organism: Gloeomargarita lithophora (Prokaryotes > Bacteria > Cyanobacteriota > Gloeomargarita)
Derived from the reference map by orthology, which does not show that the pathway is active here.

[Genes]
- rpoB (GlitD10_2297): DNA-directed RNA polymerase subunit beta [K03043; EC 2.7.7.6]
- rpoC-1 (GlitD10_2295): DNA-directed RNA polymerase subunit beta' [K03046; EC 2.7.7.6]
- rpoC-2 (GlitD10_2296): DNA-directed RNA polymerase, gamma subunit [K03046; EC 2.7.7.6]
- rpoA (GlitD10_2082): DNA-directed RNA polymerase subunit alpha [K03040; EC 2.7.7.6]
- rpoZ (GlitD10_2863): DNA-directed RNA polymerase, subunit K/omega [K03060; EC 2.7.7.6]

Name of this pathway: RNA polymerase - Gloeomargarita lithophora
KEGG pathway glt03020
Class: Genetic Information Processing > Transcription
